L-lysine degradation via saccharopine pathway in Pedobacter cryoconitis

Class: Amino-acid degradation. Proteins placed by automatic annotation (unreviewed entries).

Sub-pathway: glutaryl-CoA from L-lysine
Step 6 of 6: dihydrolipoyllysine-residue succinyltransferase (EC 2.3.1.61). Genes: AY601_4696 (A0A127VJL8)
  N(6)-[(R)-dihydrolipoyl]-L-lysyl-[protein] + succinyl-CoA = N(6)-[(R)-S(8)-succinyldihydrolipoyl]-L-lysyl-[protein] + CoA [RHEA:15213]
